Phosphatidylethanolamine biosynthesis in Stutzerimonas nosocomialis

Class: Phospholipid metabolism. Proteins placed by automatic annotation (unreviewed entries).

Sub-pathway: phosphatidylethanolamine from CDP-diacylglycerol
Step 2 of 2: phosphatidylserine decarboxylase (EC 4.1.1.65). Genes: psd (DN820_05800, A0A5R9QHL7)
  a 1,2-diacyl-sn-glycero-3-phospho-L-serine + H(+) = a 1,2-diacyl-sn-glycero-3-phosphoethanolamine + CO2 [RHEA:20828]
